Toluene degradation - Acidihalobacter aeolianus
KEGG pathway aaeo00623
Organism: Acidihalobacter aeolianus (Prokaryotes > Bacteria > other Gammaproteobacteria > Acidihalobacter)
The steps and any description are KEGG's general ones. This genome's genes are matched to them by orthology.
Class: Metabolism > Xenobiotics biodegradation and metabolism

[Reactions]
  3-Chloro-2-methyldienelactone => 3-Chloro-2-methylmaleylacetate. 3-Chloro-2-methyldienelactone + H2O <=> 3-Chloro-2-methylmaleylacetate (R09220, EC 3.1.1.45). Catalysed by carboxymethylenebutenolidase: BJI67_03265, BJI67_08875.
  2-Chloro-5-methyl-cis-dienelactone => 2-Chloro-5-methylmaleylacetate. 2-Chloro-5-methyl-cis-dienelactone + H2O <=> 2-Chloro-5-methylmaleylacetate (R09222, EC 3.1.1.45). Catalysed by carboxymethylenebutenolidase: BJI67_03265, BJI67_08875.
